FAD biosynthesis in Olivibacter domesticus

Class: Cofactor biosynthesis. Proteins placed by automatic annotation (unreviewed entries).

Sub-pathway: FAD from FMN
Step 1 of 1: FAD synthase (EC 2.7.7.2); riboflavin kinase (EC 2.7.1.26). Genes: SAMN05661044_05421 (A0A1H7Z4R4)
  FMN + ATP + H(+) = FAD + diphosphate [RHEA:17237]
  riboflavin + ATP = FMN + ADP + H(+) [RHEA:14357]
